Organism: Halosimplex rubrum. Proteins placed by automatic annotation (unreviewed entries).

Sub-pathway: L-ornithine and urea from L-arginine
Step 1 of 1: arginase (EC 3.5.3.1). Genes: rocF (HZS55_17345, A0A7D5SZR9)
  L-arginine + H2O = urea + L-ornithine [RHEA:20569]

Pathway: urea cycle (nitrogen metabolism) in Halosimplex rubrum.
